Organism: Lolium perenne
Source: MapMan bin assignment (PLAZA 5.0)

Cofactor (1):
V3.Lp_chr3_0G17298

Cofactor (1):
V3.Lp_chr7_0.1G6566

Cofactor (1):
V3.Lp_chr6_0G9966

Cofactor (1):
V3.Lp_chr1_0G9862

Cofactor (1):
V3.Lp_chr1_0G182

MapMan bin: Cytoskeleton organisation > actin and tubulin folding > post-CCT Tubulin folding pathway > TFC tubulin folding cofactors
Identifier: 20.3.3.1
Parent bin: Cytoskeleton organisation > actin and tubulin folding > post-CCT Tubulin folding pathway
Child terms with annotated genes: Cytoskeleton organisation > actin and tubulin folding > post-CCT Tubulin folding pathway > TFC tubulin folding cofactors > cofactor (TFC-A) (1); Cytoskeleton organisation > actin and tubulin folding > post-CCT Tubulin folding pathway > TFC tubulin folding cofactors > cofactor (TFC-B) (1); Cytoskeleton organisation > actin and tubulin folding > post-CCT Tubulin folding pathway > TFC tubulin folding cofactors > cofactor (TFC-C) (1); Cytoskeleton organisation > actin and tubulin folding > post-CCT Tubulin folding pathway > TFC tubulin folding cofactors > cofactor (TFC-D) (1); Cytoskeleton organisation > actin and tubulin folding > post-CCT Tubulin folding pathway > TFC tubulin folding cofactors > cofactor (TFC-E) (1)
